Pathway: Carotenoid biosynthesis - Mariniplasma anaerobium
KEGG pathway manr00906
Organism: Mariniplasma anaerobium (Prokaryotes > Bacteria > Mycoplasmatota > Mariniplasma)
Projected from a reference pathway through KEGG orthologs, so not all of it need apply to this organism.
Class: Metabolism > Metabolism of terpenoids and polyketides

## Reactions
  4,4'-Diaponeurosporen-4-al => 4,4'-Diaponeurosporenic acid. 4,4'-Diaponeurosporen-4-al + Reduced acceptor + Oxygen <=> 4,4'-Diaponeurosporenic acid + Acceptor + H2O (R09728, EC 1.2.99.-). Catalysed by 4,4'-diapolycopenoate synthase / 4,4'-diaponeurosporenal dehydrogenase: MPAN_016780.
  4,4'-Diapolycopenedial => 4,4'-Diapolycopene-4,4'-dioate. 4,4'-Diapolycopenedial + 2 H2O + 2 Acceptor <=> 4,4'-Diapolycopene-4,4'-dioate + 2 Reduced acceptor (R11914, EC 1.2.99.10). Catalysed by 4,4'-diapolycopenoate synthase / 4,4'-diaponeurosporenal dehydrogenase: MPAN_016780.
